TCA cycle in Brevundimonas subvibrioides ATCC 15264

Genome GCF_000144605.1 (Alphaproteobacteria); 11 of 16 orthologous groups present.

- GltA, Citrate synthase (COG0372; EC 2.3.3.16): BRESU_RS10655 (WP_013269558.1, 433 aa), BRESU_RS15690 (WP_013270547.1, 396 aa)
- AcnA, Aconitase A (COG1048; EC 4.2.1.3): BRESU_RS03305 (WP_013268079.1, 897 aa)
- Icd, Isocitrate dehydrogenase (COG0538; EC 1.1.1.42): BRESU_RS05815 (WP_013268585.1, 406 aa)
- LeuB, Isocitrate dehydrogenase (COG0473; EC 1.1.1.42): BRESU_RS15415 (WP_013270492.1, 366 aa)
- SucA, 2-oxoglutarate dehydrogenase complex, dehydrogenase (E1) component (COG0567; EC 1.2.4.2): BRESU_RS02340 (WP_013267886.1, 998 aa)
- SucD, Succinyl-CoA synthetase, alpha subunit (COG0074; EC 6.2.1.5): BRESU_RS02345 (WP_013267887.1, 300 aa)
- SucC, Succinyl-CoA synthetase, beta subunit (COG0045; EC 6.2.1.5): BRESU_RS02350 (WP_013267888.1, 396 aa)
- SdhA, Succinate dehydrogenase, flavoprotein subunit (COG1053; EC 1.3.5.1): BRESU_RS02185 (WP_013267854.1, 594 aa)
- SdhB/FrdB, Succinate dehydrogenase, Fe-S protein subunit (COG0479; EC 1.3.5.1): BRESU_RS02180 (WP_013267853.1, 265 aa)
- FumC, Fumarase hydratase, class II (COG0114; EC 4.2.1.2): BRESU_RS10685 (WP_013269564.1, 464 aa)
- Mdh, Malate dehydrogenase (COG0039; EC 1.1.1.37): BRESU_RS02215 (WP_013267860.1, 320 aa)
Not found in this genome: AcnB (COG1049), IcdM (COG2838), TtdA (COG1951), FumA (COG1838), AllD (COG2055)
